Pathway: Teichoic acid biosynthesis - Caballeronia sp. SBC2
KEGG pathway caba00552
Organism: Caballeronia sp. SBC2 (Prokaryotes > Bacteria > Betaproteobacteria > Caballeronia)
The steps and any description are KEGG's general ones. This genome's genes are matched to them by orthology.
Class: Metabolism > Glycan biosynthesis and metabolism

[Reactions]
di-trans,poly-cis-Undecaprenyl diphosphate => di-trans,poly-cis-Undecaprenyl phosphate. di-trans,poly-cis-Undecaprenyl diphosphate + H2O <=> di-trans,poly-cis-Undecaprenyl phosphate + Orthophosphate (R05627, EC 3.6.1.27). Catalysed by undecaprenyl-diphosphatase: uppP_1 (SBC2_10860), uppP_2 (SBC2_25220); undecaprenyl-diphosphatase: ybjG (SBC2_49670).
